D-glucarate degradation in Chimaeribacter coloradensis

Class: Carbohydrate acid metabolism. Proteins placed by automatic annotation (unreviewed entries).

Sub-pathway: 2,5-dioxopentanoate from D-glucarate
Step 1 of 2: glucarate dehydratase (EC 4.2.1.40). Genes: gudD (CYR32_15255, A0A2N5DY54)
  D-glucarate = 5-dehydro-4-deoxy-D-glucarate + H2O [RHEA:14573]
